Lipid metabolism > fatty acid biosynthesis > citrate shuttle > ATP-dependent citrate lyase heterodimer > alpha chain
Avicennia marina, MapMan bin assignment (PLAZA 5.0)

Identifier: 5.1.1.2.1
Parent bin: Lipid metabolism > fatty acid biosynthesis > citrate shuttle > ATP-dependent citrate lyase heterodimer

Genes assigned to this bin (3):
- MSTRG.27915
- MSTRG.582
- MSTRG.7909
